Tetrahydrofolylpolyglutamate biosynthesis in Castor canadensis

Class: Cofactor biosynthesis. Proteins placed by automatic annotation (unreviewed entries).

Member: tetrahydrofolate synthase (EC 6.3.2.17). Genes: Fpgs (A0A8B7ULS5)
  (6S)-5,6,7,8-tetrahydrofolyl-(gamma-L-Glu)(n) + L-glutamate + ATP = (6S)-5,6,7,8-tetrahydrofolyl-(gamma-L-Glu)(n+1) + ADP + phosphate + H(+) [RHEA:10580]
